EMBL GEMs Caballeronia zhejiangensis OP 1: Glycine and Serine Metabolism
Organism: Caballeronia zhejiangensis OP 1
9 reactions and 16 genes.
The model file names no subsystems; reactions are grouped by the subsystem or pathway that their identifiers have in BiGG, VMH, KEGG or MetaCyc, so a group may be only a fragment of its pathway.

1. D-serine dehydrogenase (DSERDHr)
   NADP+ + D-Serine <-> 2-Aminomalonate semialdehyde + H+ + NADPH  (cytosol)
   Genes: WP_034471528.1

2. L-serine dehydrogenase (LSERDHr), EC 1.1.1.276
   NADP+ + L-Serine <-> 2-Aminomalonate semialdehyde + H+ + NADPH  (cytosol)
   Genes: LDZ23_RS14970 or WP_034471528.1

3. Phosphoglycerate dehydrogenase (PGCD), EC 1.1.1.95
   3-Phospho-D-glycerate + NAD+ -> 3-Phosphohydroxypyruvate + H+ + NADH  (cytosol)
   Genes: LDZ23_RS27010 or LDZ23_RS27020 or LDZ23_RS26020

4. Phosphoserine transaminase (PSERT), EC 2.6.1.52
   3-Phosphohydroxypyruvate + L-Glutamate -> 2-Oxoglutarate + O-Phospho-L-serine  (cytosol)
   Genes: serC

5. Phosphoserine phosphatase (L-serine) (PSP_L), EC 3.1.3.3
   H2O + O-Phospho-L-serine -> Phosphate + L-Serine  (cytosol)
   Genes: serB or LDZ23_RS20075

6. Glycine hydroxymethyltransferase, reversible (GHMT2r), EC 2.1.2.1
   L-Serine + 5,6,7,8-Tetrahydrofolate <-> Glycine + H2O + 5,10-Methylenetetrahydrofolate  (cytosol)
   Genes: WP_008345001.1 or glyA or glyA

7. Glycine C-acetyltransferase (GLYAT), EC 2.3.1.37
   Acetyl-CoA + Glycine <-> L-2-Amino-3-oxobutanoate + CoA  (cytosol)
   Genes: LDZ23_RS21020

8. L-serine deaminase (SERD_L), EC 4.3.1.19
   L-Serine -> Ammonium + Pyruvate  (cytosol)
   Genes: ilvA or eutB or WP_034472306.1

9. L-threonine dehydrogenase (THRD), EC 1.1.1.103
   NAD+ + L-Threonine -> L-2-Amino-3-oxobutanoate + H+ + NADH  (cytosol)
   Genes: LDZ23_RS33500 or tdh

Genes: WP_034471528.1, WP_008345001.1, glyA, LDZ23_RS21020, LDZ23_RS14970, LDZ23_RS27010, LDZ23_RS27020, LDZ23_RS26020, serC, serB, LDZ23_RS20075, ilvA, eutB, WP_034472306.1, LDZ23_RS33500, tdh